DTDP-L-rhamnose biosynthesis in Cognatiluteimonas weifangensis

Class: Carbohydrate biosynthesis. Proteins placed by automatic annotation (unreviewed entries).

Member: dTDP-4-dehydrorhamnose 3,5-epimerase (EC 5.1.3.13). Genes: rfbC (D0Y53_00775, A0A372DS35)
  dTDP-4-dehydro-6-deoxy-alpha-D-glucose = dTDP-4-dehydro-beta-L-rhamnose [RHEA:16969]
Member: dTDP-4-dehydrorhamnose reductase (EC 1.1.1.133). Genes: rfbD (D0Y53_00770, A0A372DSI6)
  dTDP-beta-L-rhamnose + NADP(+) = dTDP-4-dehydro-beta-L-rhamnose + NADPH + H(+) [RHEA:21796]
